Organism: Setaria viridis
Source: MapMan bin assignment (PLAZA 5.0)

Substrate-to-CDC48 bridging factor (2):
- LOC117852518 (plant UBX domain-containing protein 4)
- LOC117864402 (plant UBX domain-containing protein 4)

MapMan bin: Protein homeostasis > ubiquitin-proteasome system > membrane-associated protein degradation > inner nuclear membrane-associated protein degradation (INMAD)
Identifier: 19.2.4.5
Parent bin: Protein homeostasis > ubiquitin-proteasome system > membrane-associated protein degradation
Child terms with annotated genes: Protein homeostasis > ubiquitin-proteasome system > membrane-associated protein degradation > inner nuclear membrane-associated protein degradation (INMAD) > substrate-to-CDC48 bridging factor (PUX3/4/5) (2)
